D-alanine biosynthesis in Geovibrio thiophilus

Class: Amino-acid biosynthesis. Proteins placed by automatic annotation (unreviewed entries).

Sub-pathway: D-alanine from L-alanine
Step 1 of 1: alanine racemase (EC 5.1.1.1). Genes: alr (EP073_07765, A0A410JYU6)
  L-alanine = D-alanine [RHEA:20249]
